Pathway: Taurine and hypotaurine metabolism - Oceanispirochaeta crateris
KEGG pathway ock00430
Organism: Oceanispirochaeta crateris (Prokaryotes > Bacteria > Spirochaetota > Oceanispirochaeta)
The steps and any description are KEGG's general ones. This genome's genes are matched to them by orthology.
Class: Metabolism > Metabolism of other amino acids

Reactions:
  Acetyl-CoA <=> Acetyl phosphate. Acetyl-CoA + Orthophosphate <=> CoA + Acetyl phosphate (R00230, EC 2.3.1.8). Catalysed by phosphate acetyltransferase: pta (EXM22_08055).

Modules complete in this genome:
  Phosphate acetyltransferase-acetate kinase pathway, acetyl-CoA => acetate (M00579)
